Organism: Beta vulgaris subsp. vulgaris
Source: MapMan bin assignment (MapMan store resource 534)

Genes assigned to this bin (1):
- bv1_018440_rcps

MapMan bin: Protein translocation > endoplasmic reticulum > co-translational insertion system > Sec61 subcomplex > subunit beta
Identifier: 23.3.1.3.2
Parent bin: Protein translocation > endoplasmic reticulum > co-translational insertion system > Sec61 subcomplex
